Degradation of flavonoids - Paenibacillus pabuli
KEGG pathway ppab00946
Organism: Paenibacillus pabuli (Prokaryotes > Bacteria > Bacilli > Paenibacillus)
Genes are placed on KEGG's reference pathway by orthology. The organism may not use every step.
Class: Metabolism > Biosynthesis of other secondary metabolites

## Reactions
Daidzin => Daidzein. Daidzin + H2O <=> Daidzein + beta-D-Glucose (R13051, EC 3.2.1.21). Catalysed by beta-glucosidase: KET34_28570, KET34_01085, KET34_01145, KET34_04835, KET34_32000, bglX (KET34_09835), KET34_12095, KET34_18920, KET34_19330, KET34_19395, KET34_19580; beta-glucosidase: KET34_29855.
Genistin => Genistein. Genistin + H2O <=> Genistein + beta-D-Glucose (R13052, EC 3.2.1.21). Catalysed by beta-glucosidase: KET34_28570, KET34_01085, KET34_01145, KET34_04835, KET34_32000, bglX, KET34_12095, KET34_18920, KET34_19330, KET34_19395, KET34_19580; beta-glucosidase: KET34_29855.
Rutin => Isoquercitrin. Rutin + H2O <=> Isoquercitrin + beta-L-Rhamnose (R13063, EC 3.2.1.40). Catalysed by alpha-L-rhamnosidase: KET34_21440, KET34_19385.
Isoquercitrin => Quercetin. Isoquercitrin + H2O <=> Quercetin + beta-D-Glucose (R13065, EC 3.2.1.21). Catalysed by beta-glucosidase: KET34_28570, KET34_01085, KET34_01145, KET34_04835, KET34_32000, bglX, KET34_12095, KET34_18920, KET34_19330, KET34_19395, KET34_19580; beta-glucosidase: KET34_29855.
Naringin => Naringenin 7-O-beta-D-glucoside. Naringin + H2O <=> Naringenin 7-O-beta-D-glucoside + beta-L-Rhamnose (R13064, EC 3.2.1.40). Catalysed by alpha-L-rhamnosidase: KET34_21440, KET34_19385.
Naringenin 7-O-beta-D-glucoside => Naringenin. Naringenin 7-O-beta-D-glucoside + H2O <=> Naringenin + beta-D-Glucose (R13081, EC 3.2.1.21). Catalysed by beta-glucosidase: KET34_28570, KET34_01085, KET34_01145, KET34_04835, KET34_32000, bglX, KET34_12095, KET34_18920, KET34_19330, KET34_19395, KET34_19580; beta-glucosidase: KET34_29855.
